One carbon pool by folate - Tardibacter chloracetimidivorans
KEGG pathway sphj00670
Organism: Tardibacter chloracetimidivorans (Prokaryotes > Bacteria > Alphaproteobacteria > Tardibacter)
Genes are placed on KEGG's reference pathway by orthology. The organism may not use every step.
Class: Metabolism > Metabolism of cofactors and vitamins

C1-unit interconversion, prokaryotes (module M00140, partly present)
Step 1: Tetrahydrofolate <=> 5,10-Methylenetetrahydrofolate. 5,10-Methylenetetrahydrofolate + Glycine + H2O <=> Tetrahydrofolate + L-Serine (R00945, EC 2.1.2.1). Catalysed by glycine hydroxymethyltransferase: glyA (BSL82_09920).
Step 2: 5,10-Methylenetetrahydrofolate <=> 5,10-Methenyltetrahydrofolate. 5,10-Methylenetetrahydrofolate + NADP+ <=> 5,10-Methenyltetrahydrofolate + NADPH (R01220, EC 1.5.1.5). Catalysed by methylenetetrahydrofolate dehydrogenase (NADP+) / methenyltetrahydrofolate cyclohydrolase: BSL82_14560.
Step 3: 5,10-Methenyltetrahydrofolate <=> 10-Formyltetrahydrofolate. 5,10-Methenyltetrahydrofolate + H2O <=> 10-Formyltetrahydrofolate + H+ (R01655, EC 3.5.4.9). Catalysed by methylenetetrahydrofolate dehydrogenase (NADP+) / methenyltetrahydrofolate cyclohydrolase: BSL82_14560.
Step 4: 10-Formyltetrahydrofolate <=> Tetrahydrofolate. Reaction R00943. No gene is listed for this step.

Further reactions
Tetrahydrofolate <=> 5,10-Methylenetetrahydrofolate. [Protein]-S8-aminomethyldihydrolipoyllysine + Tetrahydrofolate <=> Dihydrolipoylprotein + 5,10-Methylenetetrahydrofolate + Ammonia (R04125, EC 2.1.2.10). Catalysed by glycine cleavage system T protein (aminomethyltransferase): gcvT (BSL82_12145).
5,10-Methylenetetrahydrofolate <=> Dihydrofolate. dUMP + 5,10-Methylenetetrahydrofolate <=> Dihydrofolate + dTMP (R02101, EC 2.1.1.45). Catalysed by thymidylate synthase: BSL82_12550.
Dihydrofolate <=> Tetrahydrofolate. Tetrahydrofolate + NAD+ <=> Dihydrofolate + NADH + H+ (R00936, EC 1.5.1.3). Catalysed by dihydrofolate reductase: BSL82_12555.
Dihydrofolate <=> Tetrahydrofolate. Tetrahydrofolate + NADP+ <=> Dihydrofolate + NADPH + H+ (R00939, EC 1.5.1.3). Catalysed by dihydrofolate reductase: BSL82_12555.
5,10-Methylenetetrahydrofolate <=> Tetrahydrofolate. 5,10-Methylenetetrahydrofolate + dUMP + NADPH + H+ <=> Tetrahydrofolate + dTMP + NADP+ (R06613, EC 2.1.1.148). Catalysed by thymidylate synthase (FAD): BSL82_03480.
5,10-Methenyltetrahydrofolate => Folinic acid. Folinic acid <=> 5,10-Methenyltetrahydrofolate + H2O (R02300, EC 2.1.2.10). Catalysed by glycine cleavage system T protein (aminomethyltransferase): gcvT.
Folinic acid => 5,10-Methenyltetrahydrofolate. ATP + Folinic acid + H+ <=> ADP + Orthophosphate + 5,10-Methenyltetrahydrofolate (R02301, EC 6.3.3.2). Catalysed by 5-formyltetrahydrofolate cyclo-ligase: BSL82_01860.
5,10-Methenyltetrahydrofolate => Tetrahydrofolate. 5'-Phosphoribosylglycinamide + 5,10-Methenyltetrahydrofolate + H2O <=> 5'-Phosphoribosyl-N-formylglycinamide + Tetrahydrofolate (R04326, EC 2.1.2.2). Catalysed by phosphoribosylglycinamide formyltransferase 1: BSL82_01950.
10-Formyltetrahydrofolate => Tetrahydrofolate. L-Methionyl-tRNA + 10-Formyltetrahydrofolate <=> Tetrahydrofolate + N-Formylmethionyl-tRNA (R03940, EC 2.1.2.9). Catalysed by methionyl-tRNA formyltransferase: BSL82_03135.
10-Formyltetrahydrofolate <=> Tetrahydrofolate. 10-Formyltetrahydrofolate + 5'-Phosphoribosylglycinamide <=> Tetrahydrofolate + 5'-Phosphoribosyl-N-formylglycinamide (R04325, EC 2.1.2.2). Catalysed by phosphoribosylglycinamide formyltransferase 1: BSL82_01950.
10-Formyltetrahydrofolate <=> Tetrahydrofolate. 10-Formyltetrahydrofolate + 1-(5'-Phosphoribosyl)-5-amino-4-imidazolecarboxamide <=> Tetrahydrofolate + 1-(5'-Phosphoribosyl)-5-formamido-4-imidazolecarboxamide (R04560, EC 2.1.2.3). Catalysed by phosphoribosylaminoimidazolecarboxamide formyltransferase / IMP cyclohydrolase: BSL82_11460.
Folate => Tetrahydrofolate. Tetrahydrofolate + 2 NAD+ <=> Folate + 2 NADH + 2 H+ (R00937, EC 1.5.1.3). Catalysed by dihydrofolate reductase: BSL82_12555.
Folate => Tetrahydrofolate. Tetrahydrofolate + 2 NADP+ <=> Folate + 2 NADPH + 2 H+ (R00940, EC 1.5.1.3). Catalysed by dihydrofolate reductase: BSL82_12555.
Folate <=> Dihydrofolate. Dihydrofolate + NAD+ <=> Folate + NADH + H+ (R02235, EC 1.5.1.3). Catalysed by dihydrofolate reductase: BSL82_12555.
Folate <=> Dihydrofolate. Dihydrofolate + NADP+ <=> Folate + NADPH + H+ (R02236, EC 1.5.1.3). Catalysed by dihydrofolate reductase: BSL82_12555.

Modules complete in this genome
Glycine cleavage system (M00621)
